Organism: Kalanchoe fedtschenkoi
Source: KfedtschenkoiCyc enzyme list, placed on PMN pathways by enzyme name (computationally predicted pathway/genome database)

Reactions in order:
1. UDP-α-D-galactose + myo-inositol => H+ + galactinol + UDP (EC 2.4.1.123)
   no enzyme is linked to this step in the database
2. galactinol + sucrose => myo-inositol + raffinose (EC 2.4.1.82)
   enzyme: raffinose synthase, encoded by Kaladp0872s0016, Kaladp0674s0031, Kaladp0058s0334
3. galactinol + raffinose => myo-inositol + stachyose (EC 2.4.1.67)
   no enzyme is linked to this step in the database

Genes (3): Kaladp0872s0016, Kaladp0674s0031, Kaladp0058s0334

The pathway described above is: stachyose biosynthesis

Identifier: PWY-5337
Synonyms: raffinose biosynthesis
Pathway class: Oligosaccharide Biosynthesis
Evidence in the reference record: experimental
References: PMID 10334866, 11115877, 11846875, 15474032

Summary (from the reference record of this pathway):
General Information: Stachyose and raffinose are two members of the so-called 'raffinose series' of sucrosyl oligosaccharides (also known as raffinose family oligosaccharides, RFOs). Sucrosyl oligosaccharides represent a large portion of primary oligosaccharides in plants (defined as oligosaccharides synthesized by the action of a glycosyl transferase that mediates the transfer of a glycopyranosyl residue to either the glucopyranosyl or fructofuranosyl moiety of sucrose. They are differentiated from secondary oligosaccharides which are generated by the hydrolysis of higher oligosaccharides, polysaccharides or heterosides. For review, see ). Members of the raffinose series occur at least in traces in each plant family; it is one of the most widespread sucrosyl oligosaccharide series in flowering plants and might even be ubiquitous (see for review). This series comprises raffinose, stachyose, verbascose,ajugose (see also ajugose biosynthesis I (galactinol-dependent)) as well as several other compounds with a higher degree of polymerization (DP; the highest is a nonasaccharide; none of these higher-DP oligosaccharides in the series have not yet been named). The sugars of this series consist of α1,6-linked chains of D-galactose attached to the 6-glucosyl position of sucrose. They are synthesized in leaves, roots and tubers. Raffinose is usually found in all parts of the plants including seeds, unless another sucrosyl oligosaccharide series prevails. Stachyose is often the main oligosaccharide in storage organs although variations occur between species. Functionally, these soluble carbohydrates are used for carbon transport and storage by the plant, although they have also been reported as possibly acting as protective agents during maturation of drying seeds and during cold stress [PMID 12223781, 11115899]. Sugars of this series have long been considered as undesirable non-digestible factors that promote flatulence. Recently, however, it has been suggested that they might have beneficial effects on the gut microflora. Moreover, they have been suggested for non-food applications (organ preservation) [PMID 11308150]. Enzymes of the pathway: The first step of the biosynthesis starts with the formation of the unusual galactosyl donor galactinol. The enzyme allowing the formation of this compound is galactinol synthase, which catalyzes the transfer of a galactosyl residue from UDP-galactose onto myo-inositol [UDP-galactose:myo-inositol (1-α-D) galactosyltransferase]. Several enzymes with this activity have been characterized and purified. The only known function of galactinol is in the biosynthesis of RFOs; it has therefore been postulated that galactinol synthase might be the committed and regulatory step for the synthesis of these compounds. The following step consists in the transfer of galactosyl units from galactinol to sucrose to form raffinose, the first RFO of the series. The enzyme catalyzing this reaction is known as raffinose synthase (galactinol:sucrose 6-galactosyltransferase). Stachyose is formed by the additional incorporation of a galactosyl unit to raffinose by a stachyose synthase (galactinol:raffinose 6-galactosyltransferase).
